Terpenoid backbone biosynthesis - Glycocaulis abyssi
KEGG pathway gaby00900
Organism: Glycocaulis abyssi (Prokaryotes > Bacteria > Alphaproteobacteria > Glycocaulis)
Projected from a reference pathway through KEGG orthologs, so not all of it need apply to this organism.
Only part of this genome's gene assignments is listed here.
Class: Metabolism > Metabolism of terpenoids and polyketides

Terpenoids, also known as isoprenoids, are a large class of natural products consisting of isoprene (C5) units. There are two biosynthetic pathways, the mevalonate pathway and the non-mevalonate pathway or the MEP/DOXP pathway, for the terpenoid building blocks: isopentenyl diphosphate (IPP) and dimethylallyl diphosphate (DMAPP). The action of prenyltransferases then generates higher-order building blocks: geranyl diphosphate (GPP), farsenyl diphosphate (FPP), and geranylgeranyl diphosphate (GGPP), which are the precursors of monoterpenoids (C10), sesquiterpenoids (C15), and diterpenoids (C20), respectively. Condensation of these building blocks gives rise to the precursors of sterols (C30) and carotenoids (C40). The MEP/DOXP pathway is absent in higher animals and fungi, but in green plants the MEP/DOXP and mevalonate pathways co-exist in separate cellular compartments. The MEP/DOXP pathway, operating in the plastids, is responsible for the formation of essential oil monoterpenes and linalyl acetate, some sesquiterpenes, diterpenes, and carotenoids and phytol. The mevalonate pathway, operating in the cytosol, gives rise to triterpenes, sterols, and most sesquiterpenes.

## C5 isoprenoid biosynthesis, non-mevalonate pathway (module M00096, partly present)
1) D-Glyceraldehyde 3-phosphate + Pyruvate <=> 1-Deoxy-D-xylulose 5-phosphate. Pyruvate + D-Glyceraldehyde 3-phosphate <=> 1-Deoxy-D-xylulose 5-phosphate + CO2 (R05636, EC 2.2.1.7). Catalysed by 1-deoxy-D-xylulose-5-phosphate synthase: dxs (AB6B38_05075).
2) 1-Deoxy-D-xylulose 5-phosphate => 2-C-Methyl-D-erythritol 4-phosphate. 2-C-Methyl-D-erythritol 4-phosphate + NADP+ <=> 1-Deoxy-D-xylulose 5-phosphate + NADPH + H+ (R05688, EC 1.1.1.267). Catalysed by 1-deoxy-D-xylulose-5-phosphate reductoisomerase: dxr (AB6B38_03575).
3) 2-C-Methyl-D-erythritol 4-phosphate => 4-(Cytidine 5'-diphospho)-2-C-methyl-D-erythritol. 2-C-Methyl-D-erythritol 4-phosphate + CTP <=> 4-(Cytidine 5'-diphospho)-2-C-methyl-D-erythritol + Diphosphate (R05633, EC 2.7.7.60). Catalysed by 2-C-methyl-D-erythritol 4-phosphate cytidylyltransferase / 2-C-methyl-D-erythritol 2,4-cyclodiphosphate synthase: AB6B38_03770.
4) 4-(Cytidine 5'-diphospho)-2-C-methyl-D-erythritol => 2-Phospho-4-(cytidine 5'-diphospho)-2-C-methyl-D-erythritol. 4-(Cytidine 5'-diphospho)-2-C-methyl-D-erythritol + ATP <=> 2-Phospho-4-(cytidine 5'-diphospho)-2-C-methyl-D-erythritol + ADP (R05634, EC 2.7.1.148). Catalysed by 4-diphosphocytidyl-2-C-methyl-D-erythritol kinase: AB6B38_06310.
5) 2-Phospho-4-(cytidine 5'-diphospho)-2-C-methyl-D-erythritol => 2-C-Methyl-D-erythritol 2,4-cyclodiphosphate. 2-Phospho-4-(cytidine 5'-diphospho)-2-C-methyl-D-erythritol <=> 2-C-Methyl-D-erythritol 2,4-cyclodiphosphate + CMP (R05637, EC 4.6.1.12). Catalysed by 2-C-methyl-D-erythritol 4-phosphate cytidylyltransferase / 2-C-methyl-D-erythritol 2,4-cyclodiphosphate synthase: AB6B38_03770.
6) 2-C-Methyl-D-erythritol 2,4-cyclodiphosphate => 1-Hydroxy-2-methyl-2-butenyl 4-diphosphate. 2-C-Methyl-D-erythritol 2,4-cyclodiphosphate + 2 Reduced ferredoxin <=> 1-Hydroxy-2-methyl-2-butenyl 4-diphosphate + H2O + 2 Oxidized ferredoxin (R08689, EC 1.17.7.1). Catalysed by (E)-4-hydroxy-3-methylbut-2-enyl-diphosphate synthase: ispG (AB6B38_08735). Alternatively: 1-Hydroxy-2-methyl-2-butenyl 4-diphosphate + H2O + Oxidized flavodoxin <=> 2-C-Methyl-D-erythritol 2,4-cyclodiphosphate + Reduced flavodoxin (R10859, EC 1.17.7.3). Catalysed by (E)-4-hydroxy-3-methylbut-2-enyl-diphosphate synthase: ispG.
7) 1-Hydroxy-2-methyl-2-butenyl 4-diphosphate => Isopentenyl diphosphate. 1-Hydroxy-2-methyl-2-butenyl 4-diphosphate + 2 Reduced ferredoxin + 2 H+ <=> Isopentenyl diphosphate + 2 Oxidized ferredoxin + H2O (R05884, EC 1.17.7.4). Catalysed by 4-hydroxy-3-methylbut-2-en-1-yl diphosphate reductase: ispH (AB6B38_02415).
8) Isopentenyl diphosphate <=> Dimethylallyl diphosphate. Reaction R01123.

## Further reactions
  Acetyl-CoA <=> Acetoacetyl-CoA. 2 Acetyl-CoA <=> CoA + Acetoacetyl-CoA (R00238, EC 2.3.1.9). Catalysed by acetyl-CoA C-acetyltransferase: AB6B38_05975.
  1-Hydroxy-2-methyl-2-butenyl 4-diphosphate => Dimethylallyl diphosphate. Dimethylallyl diphosphate + 2 Oxidized ferredoxin + H2O <=> 1-Hydroxy-2-methyl-2-butenyl 4-diphosphate + 2 Reduced ferredoxin + 2 H+ (R08210, EC 1.17.7.4). Catalysed by 4-hydroxy-3-methylbut-2-en-1-yl diphosphate reductase: ispH.
  trans,trans-Farnesyl diphosphate => di-trans,poly-cis-Undecaprenyl diphosphate. trans,trans-Farnesyl diphosphate + 8 Isopentenyl diphosphate <=> di-trans,poly-cis-Undecaprenyl diphosphate + 8 Diphosphate (R06447, EC 2.5.1.31). Catalysed by undecaprenyl diphosphate synthase: AB6B38_03565.
